Glycerol degradation via glycerol kinase pathway in Pseudovibrio denitrificans

Class: Polyol metabolism. Proteins placed by automatic annotation (unreviewed entries).

Sub-pathway: sn-glycerol 3-phosphate from glycerol
Step 1 of 1: glycerol kinase (EC 2.7.1.30). Genes: glpK (SAMN05444141_10918, A0A1I7DJW2)
  glycerol + ATP = sn-glycerol 3-phosphate + ADP + H(+) [RHEA:21644]
